One subsystem of AGORA2 Aggregatibacter aphrophilus F0387, a genome-scale metabolic model of Aggregatibacter aphrophilus F0387, version 2.01: 3 reactions and 5 genes.

- beta-D-Galactosyl-1,4-beta-D-glucosylceramide + Water ⇌ D-Galactose + D-glucosyl-N-acylsphingosine in the cytosol. beta-D-Galactosyl-1,4-beta-D-glucosylceramide galactohydrolase, encoded by HMPREF9335_RS08500 or WP_005700675.1.
- beta-D-Galactosyl-1,4-beta-D-glucosylceramide + Water ⇌ beta D-Galactose + D-glucosyl-N-acylsphingosine in the cytosol. beta-D-Galactosyl-1,4-beta-D-glucosylceramide galactohydrolase, encoded by HMPREF9335_RS08500 or WP_005700675.1.
- Water + sphingomyelin betaine → choline phosphate(1-) + N-acylsphingosine + proton in the cytosol. Sphingomyelin Phosphodiesterase (EC 3.1.4.12), encoded by HMPREF9335_RS06170 or HMPREF9335_RS07665 or WP_005700890.1.

Subsystem: Sphingolipid metabolism